Organism: Chlamydomonas reinhardtii
Source: MapMan bin assignment (PLAZA 5.0)

Component VPS20 (1):
CHLRE_13g589700v5

Component VPS32/SNF7 (1):
- CHLRE_06g282200v5 (uncharacterized protein)

Component VPS2/CHMP2 (2):
CHLRE_04g213450v5 CHLRE_17g735400v5

Component VPS24 (1):
- CHLRE_07g324400v5 (uncharacterized protein)

Associated component VPS46/CHMP1 (1):
- CHLRE_03g188500v5 (uncharacterized protein)

Associated component VPS60 (1):
CHLRE_13g577950v5

MapMan bin: Vesicle trafficking > endocytic trafficking > ESCRT-mediated sorting > ESCRT-III complex
Identifier: 22.4.1.3
Parent bin: Vesicle trafficking > endocytic trafficking > ESCRT-mediated sorting
Child terms with annotated genes: Vesicle trafficking > endocytic trafficking > ESCRT-mediated sorting > ESCRT-III complex > component VPS20 (1); Vesicle trafficking > endocytic trafficking > ESCRT-mediated sorting > ESCRT-III complex > component VPS32/SNF7 (1); Vesicle trafficking > endocytic trafficking > ESCRT-mediated sorting > ESCRT-III complex > component VPS2/CHMP2 (2); Vesicle trafficking > endocytic trafficking > ESCRT-mediated sorting > ESCRT-III complex > component VPS24 (1); Vesicle trafficking > endocytic trafficking > ESCRT-mediated sorting > ESCRT-III complex > associated component VPS46/CHMP1 (1); Vesicle trafficking > endocytic trafficking > ESCRT-mediated sorting > ESCRT-III complex > associated component VPS60 (1)
